AMP biosynthesis via de novo pathway in Buchnera aphidicola (Thelaxes californica)

Class: Purine metabolism. Proteins placed by automatic annotation (unreviewed entries).

Sub-pathway: AMP from IMP
Step 1 of 2: adenylosuccinate synthase (EC 6.3.4.4). Genes: purA (D9V80_02275, A0A4D6YC83)
  IMP + L-aspartate + GTP = N(6)-(1,2-dicarboxyethyl)-AMP + GDP + phosphate + 2 H(+) [RHEA:15753]
Step 2 of 2: adenylosuccinate lyase (EC 4.3.2.2). Genes: D9V80_01010 (A0A4D6YM11)
  N(6)-(1,2-dicarboxyethyl)-AMP = fumarate + AMP [RHEA:16853]
  (2S)-2-[5-amino-1-(5-phospho-beta-D-ribosyl)imidazole-4-carboxamido]succinate = 5-amino-1-(5-phospho-beta-D-ribosyl)imidazole-4-carboxamide + fumarate [RHEA:23920]
